Glycerophospholipid metabolism in Thalassoglobus neptunius

Class: Membrane lipid metabolism. Proteins placed by automatic annotation (unreviewed entries).

Member: glycerol-3-phosphate dehydrogenase [NAD(P)(+)] (EC 1.1.1.94); glycerol-3-phosphate dehydrogenase (NAD(+)) (EC 1.1.1.8). Genes: gpsA (KOR42_20870, A0A5C5X8L6)
  sn-glycerol 3-phosphate + NAD(+) = dihydroxyacetone phosphate + NADH + H(+) [RHEA:11092]
  sn-glycerol 3-phosphate + NADP(+) = dihydroxyacetone phosphate + NADPH + H(+) [RHEA:11096]
